Organism: Oryctolagus cuniculus. Proteins placed by automatic annotation (unreviewed entries).

Member: molybdopterin synthase sulfurtransferase (EC 2.8.1.11); molybdopterin-synthase adenylyltransferase (EC 2.7.7.80). Genes: MOCS3 (A0A5F9DAN4)
  [molybdopterin-synthase sulfur-carrier protein]-C-terminal Gly-Gly-AMP + S-sulfanyl-L-cysteinyl-[cysteine desulfurase] + AH2 = [molybdopterin-synthase sulfur-carrier protein]-C-terminal-Gly-aminoethanethioate + L-cysteinyl-[cysteine desulfurase] + A + AMP + 2 H(+) [RHEA:48612]
  [molybdopterin-synthase sulfur-carrier protein]-C-terminal Gly-Gly + ATP + H(+) = [molybdopterin-synthase sulfur-carrier protein]-C-terminal Gly-Gly-AMP + diphosphate [RHEA:43616]
Member: tRNA carboxymethyluridine synthase (EC 2.3.1.311). Genes: ELP3 (G1SCG5)
  uridine(34) in tRNA + acetyl-CoA + S-adenosyl-L-methionine + H2O = 5-(carboxymethyl)uridine(34) in tRNA + 5'-deoxyadenosine + L-methionine + CoA + 2 H(+) [RHEA:61020]
Other members. Genes: ELP2 (G1SDV7), ELP1 (G1SGB3), ENSOCUG00000001925.4 (G1SGF6), ENSOCUG00000007000.3 (G1SS64), URM1 (G1SW05), ENSOCUG00000000214.4 (G1U8L4), CTU1 (U3KP26)

Pathway: 5-methoxycarbonylmethyl-2-thiouridine-tRNA biosynthesis (trna modification) in Oryctolagus cuniculus.
